2-deoxy-D-ribose 1-phosphate degradation in Anopheles merus

Class: Carbohydrate degradation. Proteins placed by automatic annotation (unreviewed entries).

Sub-pathway: D-glyceraldehyde 3-phosphate and acetaldehyde from 2-deoxy-alpha-D-ribose 1-phosphate
Step 2 of 2: deoxyribose-phosphate aldolase (EC 4.1.2.4). Genes: AMEM002385 (A0A182URJ3)
  2-deoxy-D-ribose 5-phosphate = D-glyceraldehyde 3-phosphate + acetaldehyde [RHEA:12821]
